# Mismatch repair - Pipistrellus kuhlii (Kuhl's pipistrelle)
KEGG pathway pkl03430
Organism: Pipistrellus kuhlii (Kuhl's pipistrelle) (Eukaryotes > Animals > Mammals > Chiroptera)
Genes are placed on KEGG's reference pathway by orthology. The organism may not use every step.
Class: Genetic Information Processing > Replication and repair

[Genes]
* POLD1 (118718828): DNA polymerase delta catalytic subunit [K02327; EC 2.7.7.7]
* POLD2 (118717991): DNA polymerase delta subunit 2 [K02328]
* SSBP1 (118714020): single-stranded DNA-binding protein, mitochondrial [K03111]
* POLD3 (118712905): DNA polymerase delta subunit 3 [K03504]
* POLD4 (118706941): DNA polymerase delta subunit 4 [K03505]
* PCNA (118708394): proliferating cell nuclear antigen [K04802]
* RPA1 (118702527): replication protein A 70 kDa DNA-binding subunit isoform X1 [K07466]
* MLH1 (118715474): DNA mismatch repair protein Mlh1 isoform X1 [K08734]
* MSH2 (118717337): DNA mismatch repair protein MSH2 [K08735]
* MSH3 (118702800): DNA mismatch repair protein MSH3 [K08736]
* MSH6 (118717341): DNA mismatch repair protein MSH6 [K08737]
* MLH3 (118715176): DNA mismatch repair protein MLH3 [K08739]
* RPA2 (118724727): replication factor A2 [K10739]
* RPA3 (118714254): replication factor A3 [K10740]
* RPA4 (118720090): replication factor A4 [K10741]
* EXO1 (118727705): exonuclease 1 [K10746; EC 3.1.-.-]
* LIG1 (118715981): DNA ligase 1 isoform X1 [K10747; EC 6.5.1.1, 6.5.1.6, 6.5.1.7]
* RFC1 (118707730): replication factor C subunit 1 [K10754]
* RFC2 (118703273): replication factor C subunit 2/4 [K10755]
* RFC4 (118724656): replication factor C subunit 2/4 [K10755]
* RFC5 (118725289): replication factor C subunit 3/5 [K10756]
* RFC3 (118728613): replication factor C subunit 3/5 [K10756]
* 118729855: replication factor C subunit 3/5 [K10756]
* PMS2 (118711491): DNA mismatch repair protein PMS2 [K10858]
